Glycerol degradation via glycerol kinase pathway in Arachis hypogaea

Class: Polyol metabolism. Proteins placed by automatic annotation (unreviewed entries).

Sub-pathway: sn-glycerol 3-phosphate from glycerol
Step 1 of 1: glycerol kinase (EC 2.7.1.30). Genes: Ahy_B10g104962 (A0A444X6S5), Ahy_B09g095669 (A0A444XFP2), Ahy_A09g045737 (A0A445BN08)
  glycerol + ATP = sn-glycerol 3-phosphate + ADP + H(+) [RHEA:21644]

Not placed at a step:
Other members. Genes: Ahy_B09g095669 (A0A444XFN6)
